Organism: Zalophus californianus. Proteins placed by automatic annotation (unreviewed entries).

Sub-pathway: L-ascorbate from UDP-alpha-D-glucuronate
Step 4 of 4: L-gulonolactone oxidase (EC 1.1.3.8). Genes: LOC113924112 (A0A6J2DA22), LOC113929666 (A0A6P9FKE7)
  L-gulono-1,4-lactone + O2 = L-ascorbate + H2O2 + H(+) [RHEA:32363]

Pathway: L-ascorbate biosynthesis via UDP-alpha-D-glucuronate pathway (cofactor biosynthesis) in Zalophus californianus.
